Lipopolysaccharide Biosynthesis / Recycling in Leisingera methylohalidivorans DSM 14336 DSM 14336 MB2
Subsystem of EMBL GEMs Leisingera methylohalidivorans DSM 14336 DSM 14336 MB2, a genome-scale metabolic model of Leisingera methylohalidivorans DSM 14336 DSM 14336 MB2. It holds 11 reactions and 10 genes.
The model file names no subsystems; reactions are grouped by the subsystem or pathway that their identifiers have in BiGG, VMH, KEGG or MetaCyc, so a group may be only a fragment of its pathway.

1. 3-deoxy -D-manno-octulosonic -acid 8-phosphate synthase (KDOPS), EC 2.5.1.55
   D-Arabinose 5-phosphate + H2O + Phosphoenolpyruvate -> 3-Deoxy-D-manno-octulosonate 8-phosphate + Phosphate  (cytosol)
   Genes: WP_024089331.1

2. 3-deoxy-manno-octulosonate-8-phosphatase (KDOPP), EC 3.1.3.45
   H2O + 3-Deoxy-D-manno-octulosonate 8-phosphate -> 3-Deoxy-D-manno-2-octulosonate + Phosphate  (cytosol)

3. 3-deoxy-manno-octulosonate cytidylyltransferase (KDOCT2), EC 2.7.7.38
   CTP + 3-Deoxy-D-manno-2-octulosonate -> CMP-3-deoxy-D-manno-octulosonate + Diphosphate  (cytosol)
   Genes: WP_024092081.1

4. 3-deoxy-D-manno-octulosonic acid transferase (MOAT), EC 2.4.99.12
   CMP-3-deoxy-D-manno-octulosonate + 2,3,2'3'-Tetrakis(beta-hydroxymyristoyl)-D-glucosaminyl-1,6-beta-D-glucosamine 1,4'-bisphosphate -> CMP + H+ + KDO-lipid IV(A)  (cytosol)
   Genes: WP_024090685.1

5. 3-deoxy-D-manno-octulosonic acid transferase (MOAT2), EC 2.4.99.13
   CMP-3-deoxy-D-manno-octulosonate + KDO-lipid IV(A) -> CMP + H+ + KDO(2)-lipid IV(A)  (cytosol)
   Genes: WP_024090685.1

6. UDP-N-acetylglucosamine acyltransferase (UAGAAT), EC 2.3.1.129
   (R)-3-Hydroxytetradecanoyl-[acyl-carrier protein] + UDP-N-acetyl-D-glucosamine <-> Acyl carrier protein + UDP-3-O-(3-hydroxytetradecanoyl)-N-acetylglucosamine  (cytosol)
   Genes: WP_024090287.1 or (WP_005982462.1 and WP_024090287.1)

7. UDP-3-O-acetylglucosamine deacetylase (UHGADA), EC 3.5.1.108
   H2O + UDP-3-O-(3-hydroxytetradecanoyl)-N-acetylglucosamine -> Acetate + UDP-3-O-(3-hydroxytetradecanoyl)-D-glucosamine  (cytosol)
   Genes: WP_024090729.1

8. UDP-3-O-(3-hydroxymyristoyl)glucosamine acyltransferase (U23GAAT), EC 2.3.1.191
   (R)-3-Hydroxytetradecanoyl-[acyl-carrier protein] + UDP-3-O-(3-hydroxytetradecanoyl)-D-glucosamine -> Acyl carrier protein + H+ + UDP-2,3-bis(3-hydroxytetradecanoyl)glucosamine  (cytosol)
   Genes: WP_024089919.1 or WP_024091089.1

9. Lipid A disaccaride synthase (LPADSS), EC 2.4.1.182
   2,3-Bis(3-hydroxytetradecanoyl)-beta-D-glucosaminyl 1-phosphate + UDP-2,3-bis(3-hydroxytetradecanoyl)glucosamine -> H+ + Lipid A Disaccharide + UDP  (cytosol)
   Genes: WP_024090285.1

10. Tetraacyldisaccharide 4'kinase (TDSK), EC 2.7.1.130
   ATP + Lipid A Disaccharide -> ADP + H+ + 2,3,2'3'-Tetrakis(beta-hydroxymyristoyl)-D-glucosaminyl-1,6-beta-D-glucosamine 1,4'-bisphosphate  (cytosol)
   Genes: WP_024091997.1

11. UDP-sugar hydrolase (USHD), EC 3.6.1.54
   H2O + UDP-2,3-bis(3-hydroxytetradecanoyl)glucosamine -> 2 H+ + 2,3-Bis(3-hydroxytetradecanoyl)-beta-D-glucosaminyl 1-phosphate + UMP  (cytosol)